Organism: Xenopus tropicalis

Ligands in cell-cell communication lists:
1. clec11a: listed by ConnectomeDB2025; inferred from the human pair; PMID 30632962
2. col2a1 (Collagen alpha-1(II) chain): listed by ConnectomeDB2025; inferred from the human pair; PMID 9685391

Receptor: itga10